A KEGG organism pathway
Organism: Fulvia fulva (Eukaryotes > Fungi > Ascomycetes > Dothideomycetes)
Genes are placed on KEGG's reference pathway by orthology. The organism may not use every step.

Reactions:
- L-Methionine => S-Adenosyl-L-methionine. Orthophosphate + Diphosphate + S-Adenosyl-L-methionine <=> ATP + L-Methionine + H2O (R00177, EC 2.5.1.6). Catalysed by S-adenosylmethionine synthetase: CLAFUR5_09619.
- cis-beta-D-Glucosyl-2-hydroxycinnamate => cis-2-Hydroxycinnamate. cis-beta-D-Glucosyl-2-hydroxycinnamate + H2O <=> cis-2-Hydroxycinnamate + D-Glucose (R04998, EC 3.2.1.21). Catalysed by beta-glucosidase: CLAFUR5_04563; beta-glucosidase: CLAFUR5_02247, CLAFUR5_04544, CLAFUR5_05718, CLAFUR5_06055, CLAFUR5_08984, CLAFUR5_11034, CLAFUR5_11712, CLAFUR5_11785, CLAFUR5_11958, CLAFUR5_12211, CLAFUR5_12876, CLAFUR5_13727, CLAFUR5_01503, CLAFUR5_14146.
- 3-Dehydroshikimate => 3,5-Dehydroshikimate. 3-Dehydroshikimate + NADP+ <=> 3,5-Dehydroshikimate + NADPH + H+ (R12885, EC 1.1.1.25). Catalysed by pentafunctional AROM polypeptide: CLAFUR5_12119.

This pathway is Biosynthesis of various plant secondary metabolites - Fulvia fulva.
KEGG pathway ffu00999
Class: Metabolism > Biosynthesis of other secondary metabolites
